Coenzyme A biosynthesis in Lampropedia puyangensis

Class: Cofactor biosynthesis. Proteins placed by automatic annotation (unreviewed entries).

Sub-pathway: CoA from (R)-pantothenate
Step 1 of 5: pantothenate kinase (EC 2.7.1.33). Genes: coaX (E9531_02365, A0A4S8FCT4)
  (R)-pantothenate + ATP = (R)-4'-phosphopantothenate + ADP + H(+) [RHEA:16373]
Step 3 of 5: phosphopantothenoylcysteine decarboxylase (EC 4.1.1.36); phosphopantothenate--cysteine ligase (CTP) (EC 6.3.2.5). Genes: coaBC (E9531_02445, A0A4S8FDN4)
  N-[(R)-4-phosphopantothenoyl]-L-cysteine + H(+) = (R)-4'-phosphopantetheine + CO2 [RHEA:16793]
  (R)-4'-phosphopantothenate + L-cysteine + CTP = N-[(R)-4-phosphopantothenoyl]-L-cysteine + CMP + diphosphate + H(+) [RHEA:19397]
Step 4 of 5: pantetheine-phosphate adenylyltransferase (EC 2.7.7.3). Genes: coaD (E9531_06445, A0A4S8F5N3)
  (R)-4'-phosphopantetheine + ATP + H(+) = 3'-dephospho-CoA + diphosphate [RHEA:19801]
Step 5 of 5: dephospho-CoA kinase (EC 2.7.1.24). Genes: coaE (E9531_11065, A0A4S8F092)
  3'-dephospho-CoA + ATP = ADP + CoA + H(+) [RHEA:18245]
